A KEGG organism pathway
Organism: Citrobacter rodentium (Prokaryotes > Bacteria > Enterobacteria > Citrobacter)
The steps and any description are KEGG's general ones. This genome's genes are matched to them by orthology.

[Reactions]
  Geraniol => Geranial. Geraniol + NADP+ <=> Geranial + NADPH + H+ (R03581, EC 1.1.1.183). Catalysed by alcohol/geraniol dehydrogenase (NADP+): ROD_33301.
  7-Methyl-3-oxo-6-octenoyl-CoA => 5-Methylhex-4-enoyl-CoA. 7-Methyl-3-oxo-6-octenoyl-CoA + CoA <=> 5-Methylhex-4-enoyl-CoA + Acetyl-CoA (R08091, EC 2.3.1.16). Catalysed by acetyl-CoA acyltransferase: fadI (ROD_27461), fadA (ROD_39101).
  (2E)-5-Methylhexa-2,4-dienoyl-CoA => 3-Hydroxy-5-methylhex-4-enoyl-CoA. (2E)-5-Methylhexa-2,4-dienoyl-CoA + H2O <=> 3-Hydroxy-5-methylhex-4-enoyl-CoA (R08093, EC 4.2.1.17). Catalysed by 3-hydroxyacyl-CoA dehydrogenase / enoyl-CoA hydratase / 3-hydroxybutyryl-CoA epimerase: fadJ (ROD_27451); 3-hydroxyacyl-CoA dehydrogenase / enoyl-CoA hydratase / 3-hydroxybutyryl-CoA epimerase / enoyl-CoA isomerase: fadB (ROD_39091).
  3-Hydroxy-5-methylhex-4-enoyl-CoA => 5-Methyl-3-oxo-4-hexenoyl-CoA. 3-Hydroxy-5-methylhex-4-enoyl-CoA + NAD+ <=> 5-Methyl-3-oxo-4-hexenoyl-CoA + NADH + H+ (R08094, EC 1.1.1.35). Catalysed by 3-hydroxyacyl-CoA dehydrogenase / enoyl-CoA hydratase / 3-hydroxybutyryl-CoA epimerase: fadJ; 3-hydroxyacyl-CoA dehydrogenase / enoyl-CoA hydratase / 3-hydroxybutyryl-CoA epimerase / enoyl-CoA isomerase: fadB.
  5-Methyl-3-oxo-4-hexenoyl-CoA => 3-Methylcrotonyl-CoA. 5-Methyl-3-oxo-4-hexenoyl-CoA + CoA <=> 3-Methylcrotonyl-CoA + Acetyl-CoA (R08095, EC 2.3.1.16). Catalysed by acetyl-CoA acyltransferase: fadI, fadA.
  cis-2-Methyl-5-isopropylhexa-2,5-dienoyl-CoA => 3-Hydroxy-2,6-dimethyl-5-methylene-heptanoyl-CoA. cis-2-Methyl-5-isopropylhexa-2,5-dienoyl-CoA + H2O <=> 3-Hydroxy-2,6-dimethyl-5-methylene-heptanoyl-CoA (R06411, EC 4.2.1.17). Catalysed by 3-hydroxyacyl-CoA dehydrogenase / enoyl-CoA hydratase / 3-hydroxybutyryl-CoA epimerase: fadJ; 3-hydroxyacyl-CoA dehydrogenase / enoyl-CoA hydratase / 3-hydroxybutyryl-CoA epimerase / enoyl-CoA isomerase: fadB.
  trans-2-Methyl-5-isopropylhexa-2,5-dienoyl-CoA => 3-Hydroxy-2,6-dimethyl-5-methylene-heptanoyl-CoA. trans-2-Methyl-5-isopropylhexa-2,5-dienoyl-CoA + H2O <=> 3-Hydroxy-2,6-dimethyl-5-methylene-heptanoyl-CoA (R06412, EC 4.2.1.17). Catalysed by 3-hydroxyacyl-CoA dehydrogenase / enoyl-CoA hydratase / 3-hydroxybutyryl-CoA epimerase: fadJ; 3-hydroxyacyl-CoA dehydrogenase / enoyl-CoA hydratase / 3-hydroxybutyryl-CoA epimerase / enoyl-CoA isomerase: fadB.
  Nerol => cis-Citral. Nerol + NADP+ <=> cis-Citral + NADPH + H+ (R08083, EC 1.1.1.183). Catalysed by alcohol/geraniol dehydrogenase (NADP+): ROD_33301.

Name of this pathway: Pinene, camphor and geraniol degradation - Citrobacter rodentium
KEGG pathway cro00907
Class: Metabolism > Metabolism of terpenoids and polyketides
